Organism: Bacteroides cellulosilyticus CL02T12C19. Proteins placed by automatic annotation (unreviewed entries).

Sub-pathway: CTP from cytidine
Step 1 of 3: uridine/cytidine kinase (EC 2.7.1.48). Genes: HMPREF1062_03114 (I8VWA2)
  uridine + ATP = UMP + ADP + H(+) [RHEA:16825]
  cytidine + ATP = CMP + ADP + H(+) [RHEA:24674]

Pathway: CTP biosynthesis via salvage pathway (pyrimidine metabolism) in Bacteroides cellulosilyticus CL02T12C19.
